Organism: Cedecea davisae DSM 4568
Category: Metabolite Pathway / Metabolic
Propagated by homology from SMP0002057

## Genes in the diagram
folE, HMPREF0201_03189, HMPREF0201_01862

## Compounds and other labels in the diagram
7,8-dihydroneopterin 3'-triphosphate; Dihydromethysticin; Dihydromonapterin-triphosphate; Formic acid; Guanosine triphosphate; Hydrogen Ion; NADP; NADPH; Phosphate; Tetrahydromonapterin; Water

## Description
This pathway demonstrates the biosynthesis of tetrahydromonapterin in E.coli. However, it is still unclear about biological role of tetrahydromonapterin. GTP cyclohydrolase 1 generates formic acid and 7,8-dihydroneopterin 3'-triphosphate with cofactor GTP and water. 7,8-dihydroneopterin 3'-triphosphate is converted to dihydromonapterin-triphosphate by d-erythro-7,8-dihydroneopterin triphosphate epimerase (folX). Later, dihydromonapterin-triphosphate is hydroxylated to dihydromethysticin, and eventually form tetrahydromonapterin via dihydromonapterin reductase (folM) with cofactor NADPH.

Pathway: Tetrahydromonapterin Biosynthesis (SMP0471647)